Protein biosynthesis > organelle machinery > plastidial ribosome > small ribosomal subunit proteome > component psRPS10
Trochodendron aralioides, MapMan bin assignment (PLAZA 5.0)

Identifier: 17.7.2.2.10
Parent bin: Protein biosynthesis > organelle machinery > plastidial ribosome > small ribosomal subunit proteome

Genes assigned to this bin (2):
- TAR626G1431
- TAR629G3287
